Organism: Atribacter laminatus. Proteins placed by automatic annotation (unreviewed entries).

Member: phenylacetate--CoA ligase (EC 6.2.1.30). Genes: RT761_00341 (A0A7T1AJN1), RT761_01979 (A0A7T1AMQ1)
  2-phenylacetate + ATP + CoA = phenylacetyl-CoA + AMP + diphosphate [RHEA:20956]

Pathway: phenylacetate degradation (aromatic compound metabolism) in Atribacter laminatus.
